Folate biosynthesis - Luteimonas granuli
KEGG pathway lug00790
Organism: Luteimonas granuli (Prokaryotes > Bacteria > other Gammaproteobacteria > Luteimonas)
Projected from a reference pathway through KEGG orthologs, so not all of it need apply to this organism.
Only part of this genome's gene assignments is listed here.
Class: Metabolism > Metabolism of cofactors and vitamins

PreQ1 biosynthesis, GTP => 7-Aminomethyl-7-deazaguanine (module M00988, complete in this genome)
Step 1: GTP => Formamidopyrimidine nucleoside triphosphate. GTP + H2O <=> Formamidopyrimidine nucleoside triphosphate (R00428, EC 3.5.4.16). Catalysed by GTP cyclohydrolase IA: folE (FPZ22_07050).
Step 2: Formamidopyrimidine nucleoside triphosphate => 2,5-Diaminopyrimidine nucleoside triphosphate. Formamidopyrimidine nucleoside triphosphate + H2O <=> 2,5-Diaminopyrimidine nucleoside triphosphate + Formate (R05046, EC 3.5.4.16). Catalysed by GTP cyclohydrolase IA: folE.
Step 3: 2,5-Diaminopyrimidine nucleoside triphosphate <=> 2,5-Diamino-6-(5'-triphosphoryl-3',4'-trihydroxy-2'-oxopentyl)-amino-4-oxopyrimidine (R05048, EC 3.5.4.16). Catalysed by GTP cyclohydrolase IA: folE.
Step 4: 2,5-Diamino-6-(5'-triphosphoryl-3',4'-trihydroxy-2'-oxopentyl)-amino-4-oxopyrimidine => 7,8-Dihydroneopterin 3'-triphosphate. 7,8-Dihydroneopterin 3'-triphosphate + H2O <=> 2,5-Diamino-6-(5'-triphosphoryl-3',4'-trihydroxy-2'-oxopentyl)-amino-4-oxopyrimidine (R04639, EC 3.5.4.16). Catalysed by GTP cyclohydrolase IA: folE.
Step 5: 7,8-Dihydroneopterin 3'-triphosphate => 6-Carboxy-5,6,7,8-tetrahydropterin. 7,8-Dihydroneopterin 3'-triphosphate + H2O <=> 6-Carboxy-5,6,7,8-tetrahydropterin + Acetaldehyde + Triphosphate (R09959, EC 4.1.2.50). Catalysed by 6-pyruvoyltetrahydropterin/6-carboxytetrahydropterin synthase: queD (FPZ22_05700).
Step 6: 6-Carboxy-5,6,7,8-tetrahydropterin => 7-Carboxy-7-carbaguanine. 6-Carboxy-5,6,7,8-tetrahydropterin <=> 7-Carboxy-7-carbaguanine + Ammonia (R10002, EC 4.3.99.3). Catalysed by 7-carboxy-7-deazaguanine synthase: queE (FPZ22_10130).
Step 7: 7-Carboxy-7-carbaguanine => 7-Cyano-7-carbaguanine. 2 ATP + Ammonia + 7-Carboxy-7-carbaguanine <=> 2 AMP + 2 Diphosphate + 7-Cyano-7-carbaguanine (R09978, EC 6.3.4.20). Catalysed by 7-cyano-7-deazaguanine synthase: queC (FPZ22_10135).
Step 8: 7-Cyano-7-carbaguanine => 7-Aminomethyl-7-carbaguanine. 7-Aminomethyl-7-carbaguanine + 2 NADP+ <=> 7-Cyano-7-carbaguanine + 2 NADPH + 2 H+ (R07605, EC 1.7.1.13). Catalysed by 7-cyano-7-deazaguanine reductase: queF (FPZ22_07580).

Tetrahydrofolate biosynthesis, GTP => THF (module M00126, partly present)
Step 1: GTP => Formamidopyrimidine nucleoside triphosphate. Reaction R00428 (folE), as in step 1 of module M00988.
Step 2: Formamidopyrimidine nucleoside triphosphate => 2,5-Diaminopyrimidine nucleoside triphosphate. Reaction R05046 (folE), as in step 2 of module M00988.
Step 3: 2,5-Diaminopyrimidine nucleoside triphosphate => 2,5-Diamino-6-(5'-triphosphoryl-3',4'-trihydroxy-2'-oxopentyl)-amino-4-oxopyrimidine. Reaction R05048 (folE), as in step 3 of module M00988.
Step 4: 2,5-Diamino-6-(5'-triphosphoryl-3',4'-trihydroxy-2'-oxopentyl)-amino-4-oxopyrimidine => 7,8-Dihydroneopterin 3'-triphosphate. Reaction R04639 (folE), as in step 4 of module M00988.
Step 5: 7,8-Dihydroneopterin 3'-triphosphate => Dihydroneopterin phosphate. Reaction R04638.
Step 6: Dihydroneopterin phosphate => 7,8-Dihydroneopterin. Reaction R04621.
Alternative to steps 5-6: 7,8-Dihydroneopterin 3'-triphosphate => 7,8-Dihydroneopterin. 7,8-Dihydroneopterin 3'-triphosphate + 3 H2O <=> 7,8-Dihydroneopterin + 3 Orthophosphate (R04620, EC 3.1.3.1). Catalysed by alkaline phosphatase: FPZ22_07690.
Step 7: 7,8-Dihydroneopterin => 6-(Hydroxymethyl)-7,8-dihydropterin. 7,8-Dihydroneopterin <=> Glycolaldehyde + 6-(Hydroxymethyl)-7,8-dihydropterin (R03504, EC 4.1.2.25). Catalysed by 7,8-dihydroneopterin aldolase/epimerase/oxygenase: folB (FPZ22_06435).
Step 8: 6-(Hydroxymethyl)-7,8-dihydropterin => 6-Hydroxymethyl-7,8-dihydropterin diphosphate. ATP + 6-(Hydroxymethyl)-7,8-dihydropterin <=> AMP + 6-Hydroxymethyl-7,8-dihydropterin diphosphate (R03503, EC 2.7.6.3). Catalysed by 2-amino-4-hydroxy-6-hydroxymethyldihydropteridine diphosphokinase: folK (FPZ22_02570), folK (FPZ22_06425).
Step 9: From the product of step 7: 6-(Hydroxymethyl)-7,8-dihydropterin => Dihydropteroate. 6-(Hydroxymethyl)-7,8-dihydropterin + 4-Aminobenzoate <=> Dihydropteroate + H2O (R03066, EC 2.5.1.15). Catalysed by dihydropteroate synthase: folP (FPZ22_03315).
Step 10: From the product of step 8: 6-Hydroxymethyl-7,8-dihydropterin diphosphate => Dihydropteroate. 6-Hydroxymethyl-7,8-dihydropterin diphosphate + 4-Aminobenzoate <=> Diphosphate + Dihydropteroate (R03067, EC 2.5.1.15). Catalysed by dihydropteroate synthase: folP.
Step 11: Dihydropteroate => Dihydrofolate. ATP + Dihydropteroate + L-Glutamate <=> ADP + Orthophosphate + Dihydrofolate (R02237, EC 6.3.2.12, 6.3.2.17). Catalysed by dihydrofolate synthase / folylpolyglutamate synthase: folC (FPZ22_10985).
Step 12: Dihydrofolate <=> Tetrahydrofolate. Reaction R00936 or R00939.

Further reactions
GTP => 2,5-Diamino-6-(5-phospho-D-ribosylamino)pyrimidin-4(3H)-one. GTP + 4 H2O <=> Formate + 2,5-Diamino-6-(5-phospho-D-ribosylamino)pyrimidin-4(3H)-one + 2 Orthophosphate (R00425, EC 3.5.4.25). Catalysed by 3,4-dihydroxy 2-butanone 4-phosphate synthase / GTP cyclohydrolase II: ribB (FPZ22_09715).
7,8-Dihydroneopterin 3'-triphosphate => 6-Pyruvoyltetrahydropterin. 7,8-Dihydroneopterin 3'-triphosphate <=> 6-Pyruvoyltetrahydropterin + Triphosphate (R04286, EC 4.2.3.12). Catalysed by 6-pyruvoyltetrahydropterin/6-carboxytetrahydropterin synthase: queD.
GTP => (8S)-3',8-Cyclo-7,8-dihydroguanosine 5'-triphosphate. GTP + S-Adenosyl-L-methionine + Reduced acceptor <=> (8S)-3',8-Cyclo-7,8-dihydroguanosine 5'-triphosphate + 5'-Deoxyadenosine + L-Methionine + Acceptor (R09394, EC 4.1.99.22). Catalysed by GTP 3',8-cyclase: moaA (FPZ22_02870).
7,8-Dihydroneopterin => 7,8-Dihydroxanthopterin. 7,8-Dihydroneopterin + Oxygen <=> 7,8-Dihydroxanthopterin + Formate + Glycolaldehyde (R11037, EC 1.13.11.81). Catalysed by 7,8-dihydroneopterin aldolase/epimerase/oxygenase: folB.
7,8-Dihydroneopterin <=> 7,8-Dihydromonapterin (R11073, EC 5.1.99.8). Catalysed by 7,8-dihydroneopterin aldolase/epimerase/oxygenase: folB.
Tetrahydrofolate <=> THF-L-glutamate. ATP + Tetrahydrofolate + L-Glutamate <=> ADP + Orthophosphate + THF-L-glutamate (R00942, EC 6.3.2.17). Catalysed by dihydrofolate synthase / folylpolyglutamate synthase: folC.
4a-Hydroxytetrahydrobiopterin => Dihydrobiopterin. 4a-Hydroxytetrahydrobiopterin <=> Dihydrobiopterin + H2O (R04734, EC 4.2.1.96). Catalysed by 4a-hydroxytetrahydrobiopterin dehydratase: FPZ22_01385.
THF-polyglutamate <=> THF-polyglutamate. ATP + THF-polyglutamate(n) + L-Glutamate <=> ADP + Orthophosphate + THF-polyglutamate(n+1) (R04241, EC 6.3.2.17). Catalysed by dihydrofolate synthase / folylpolyglutamate synthase: folC.

Modules complete in this genome
PreQ1 biosynthesis, GTP => 7-Aminomethyl-7-deazaguanine (M00988)
